# Protein biosynthesis > aminoacyl-tRNA synthetase activities > alanine-tRNA ligase

Organism: Erigeron canadensis
Source: MapMan bin assignment (PLAZA 5.0)

Genes assigned to this bin (3):
- ECA236G4276
- ECA246G0614
- ECA233G4820

Identifier: 17.2.1
Parent bin: Protein biosynthesis > aminoacyl-tRNA synthetase activities
